One subsystem of AGORA2 Escherichia coli ERR2221250, a genome-scale metabolic model of Escherichia coli ERR2221250, version 2.01: 19 reactions and 18 genes.

1. Methyltransferase, EC 2.1.1.-
   5 Methyltetrahydropteroyltri L glutamate + S-Adenosyl-L-homocysteine + H+ ⇌ S-Adenosyl-L-methionine + Tetrahydropteroyltri L glutamate  (cytosol)
   Genes: ERR2221250.contigs.RAST.CDS.944

2. S-adenosylhomocysteine nucleosidase reversible, EC 3.2.2.9
   S-Adenosyl-L-homocysteine + H2O ⇌ Adenine + S-Ribosyl-L-homocysteine  (cytosol)
   Genes: ERR2221250.contigs.RAST.CDS.3320 and ERR2221250.contigs.RAST.CDS.3320

3. S-ribosylhomocysteine cleavage enzyme, EC 4.4.1.21
   S-Ribosyl-L-homocysteine → 4,5-dihydroxy-2,3-pentanedione + L-homocysteine  (cytosol)
   Genes: ERR2221250.contigs.RAST.CDS.1723

4. 5-MethyltetrahydrofolateL-homocysteine S-methyltransferase, EC 2.1.1.13
   5-Methyltetrahydrofolate + L-homocysteine ⇌ H+ + L-methionine + 5,6,7,8-Tetrahydrofolate  (cytosol)
   Genes: ERR2221250.contigs.RAST.CDS.3013

5. Methionine Adenosyltransferase, EC 2.5.1.6
   ATP + H2O + L-methionine → S-Adenosyl-L-methionine + phosphate + Diphosphate  (cytosol)
   Genes: ERR2221250.contigs.RAST.CDS.4978 or ERR2221250.contigs.RAST.CDS.4977

6. L-methionine-S-oxide reductase, reversible, EC 1.8.4.13, 1.8.4.14
   L-Methionine Sulfoxide + Reduced thioredoxin ⇌ H2O + L-methionine + Oxidized thioredoxin  (cytosol)
   Genes: ERR2221250.contigs.RAST.CDS.4369

7. cysteine synthase (Thiosulfate), EC 2.5.1.47
   O-Acetyl-L-serine + Reduced thioredoxin + thiosulfate(2-) ⇌ Acetate + L-cysteine + H+ + Sulfite + Oxidized thioredoxin  (cytosol)
   Genes: ERR2221250.contigs.RAST.CDS.3996

8. Cysteine Desulfhydrase, EC 4.4.1.1
   L-cysteine + H2O → Hydrogen sulfide + Ammonium + Pyruvate  (cytosol)
   Genes: ERR2221250.contigs.RAST.CDS.4504

9. cysteine synthase, EC 2.5.1.47
   O-Acetyl-L-serine + Hydrogen sulfide → Acetate + L-cysteine + H+  (cytosol)
   Genes: ERR2221250.contigs.RAST.CDS.3996 or ERR2221250.contigs.RAST.CDS.3990

10. O-Acetyl-L-homoserine succinate-lyase (adding cysteine), EC 2.5.1.48
   O-Acetyl-L-homoserine + L-cysteine → Acetate + L-cystathionine + H+  (cytosol)
   Genes: ERR2221250.contigs.RAST.CDS.1243

11. cystathionine b-lyase, EC 4.4.1.8
   L-cystathionine + H2O → L-homocysteine + Ammonium + Pyruvate  (cytosol)
   Genes: ERR2221250.contigs.RAST.CDS.4504

12. 5 methyltetrahydropteroyltriglutamate homocysteine S methyltransferase, EC 2.1.1.14
   5 Methyltetrahydropteroyltri L glutamate + L-homocysteine → L-methionine + Tetrahydropteroyltri L glutamate  (cytosol)
   Genes: ERR2221250.contigs.RAST.CDS.944

13. O-succinylhomoserine lyase reversible, EC 4.2.99.9
   L-cysteine + O-Succinyl-L-homoserine ⇌ L-cystathionine + H+ + Succinate  (cytosol)
   Genes: ERR2221250.contigs.RAST.CDS.1243

14. O-succinylhomoserine lyase (elimination), reversible, EC 4.2.99.9
   H2O + O-Succinyl-L-homoserine ⇌ 2-Oxobutanoate + H+ + Ammonium + Succinate  (cytosol)
   Genes: ERR2221250.contigs.RAST.CDS.1243

15. homoserine O-succinyltransferase, EC 2.3.1.46
   L-homoserine + Succinyl-CoA → CoA + O-Succinyl-L-homoserine  (cytosol)
   Genes: ERR2221250.contigs.RAST.CDS.3008

16. RE3009C
   Phosphoadenosine phosphosulfate + Reduced thioredoxin → 2 H+ + adenosine 3,5-bismonophosphate(4-) + Sulfite + Oxidized thioredoxin  (cytosol)
   Genes: ERR2221250.contigs.RAST.CDS.1796 and unknown gene

17. Serine acetyltransferase (EC 2.3.1.30)
   Acetyl-CoA + L-serine → O-Acetyl-L-serine + CoA  (cytosol)
   Genes: ERR2221250.contigs.RAST.CDS.2060

18. 2-keto-4-methylthiobutyrate transamination, EC 2.6.1.5, 2.6.1.57
   2-keto-4-methylthiobutyrate + L-glutamate → 2-Oxoglutarate + L-methionine  (cytosol)
   Genes: ERR2221250.contigs.RAST.CDS.2183

19. L-Serine Ammonia-Lyase Ec:4.3.1.17
   L-serine → Ammonium + Pyruvate  (cytosol)
   Genes: (ERR2221250.contigs.RAST.CDS.4628 or ERR2221250.contigs.RAST.CDS.1684 or ERR2221250.contigs.RAST.CDS.1843) and (ERR2221250.contigs.RAST.CDS.1684 or ERR2221250.contigs.RAST.CDS.4628 or ERR2221250.contigs.RAST.CDS.1843)

Genes: ERR2221250.contigs.RAST.CDS.944, ERR2221250.contigs.RAST.CDS.3320, ERR2221250.contigs.RAST.CDS.4504, ERR2221250.contigs.RAST.CDS.3996, ERR2221250.contigs.RAST.CDS.3990, ERR2221250.contigs.RAST.CDS.3008, ERR2221250.contigs.RAST.CDS.4978, ERR2221250.contigs.RAST.CDS.4977, ERR2221250.contigs.RAST.CDS.1243, ERR2221250.contigs.RAST.CDS.4369, ERR2221250.contigs.RAST.CDS.3013, ERR2221250.contigs.RAST.CDS.1796, ERR2221250.contigs.RAST.CDS.1723, ERR2221250.contigs.RAST.CDS.2060, ERR2221250.contigs.RAST.CDS.2183, ERR2221250.contigs.RAST.CDS.4628, ERR2221250.contigs.RAST.CDS.1684, ERR2221250.contigs.RAST.CDS.1843

Subsystem: Methionine and cysteine metabolism